Organism: Cardinalis cardinalis. Proteins placed by automatic annotation (unreviewed entries).

Member: [heparan sulfate]-glucosamine N-sulfotransferase (EC 2.8.2.8). Genes: Ndst1 (CARCAR_R13316, A0A7K5M410)
  alpha-D-glucosaminyl-[heparan sulfate](n) + 3'-phosphoadenylyl sulfate = N-sulfo-alpha-D-glucosaminyl-[heparan sulfate](n) + adenosine 3',5'-bisphosphate + 2 H(+) [RHEA:21980]
Member: protein xylosyltransferase (EC 2.4.2.26). Genes: Xylt2 (CARCAR_R10370, A0A7K5LVC2), Xylt1 (CARCAR_R12987, A0A7K5MJR8)
  L-seryl-[protein] + UDP-alpha-D-xylose = 3-O-(beta-D-xylosyl)-L-seryl-[protein] + UDP + H(+) [RHEA:50192]
Other members. Genes: Ndst4 (CARCAR_R07707, A0A7K5M0C9), Ndst3 (CARCAR_R09423, A0A7K5MA62), Ndst2 (CARCAR_R13400, A0A7K5MRM7)

Pathway: heparan sulfate biosynthesis (glycan metabolism) in Cardinalis cardinalis.
